Protein lipoylation via endogenous pathway in Volvox africanus

Class: Protein modification. Proteins placed by automatic annotation (unreviewed entries).

Sub-pathway: protein N(6)-(lipoyl)lysine from octanoyl-[acyl-carrier-protein]
Step 2 of 2: lipoyl synthase (EC 2.8.1.8). Genes: Vafri_10378 (A0A8J4B668), LIP1P (Vafri_21410, A0A8J4FAI1)
  [[Fe-S] cluster scaffold protein carrying a second [4Fe-4S](2+) cluster] + N(6)-octanoyl-L-lysyl-[protein] + 2 oxidized [2Fe-2S]-[ferredoxin] + 2 S-adenosyl-L-methionine + 4 H(+) = [[Fe-S] cluster scaffold protein] + N(6)-[(R)-dihydrolipoyl]-L-lysyl-[protein] + 4 Fe(3+) + 2 hydrogen sulfide + 2 5'-deoxyadenosine + 2 L-methionine + 2 reduced [2Fe-2S]-[ferredoxin] [RHEA:16585]

Not placed at a step:
Other members. Genes: Vafri_9383 (A0A8J4EYX8)
